Terpenoid backbone biosynthesis in Natrialba magadii ATCC 43099
Subsystem of KBase model GCF_000025625.1, a genome-scale metabolic model of Natrialba magadii ATCC 43099. It holds 10 reactions and 8 genes.
The model file names no subsystems; reactions are grouped by the subsystem or pathway that their identifiers have in BiGG, VMH, KEGG or MetaCyc, so a group may be only a fragment of its pathway.

1. (R)-Mevalonate:NADP+ oxidoreductase (CoA acylating), EC 1.1.1.34
   2 NADPH + 2 H+ + HMG-CoA → 2 NADP + CoA + Mevalonic acid  (cytosol)

2. ATP:(R)-mevalonate 5-phosphotransferase, EC 2.7.1.36
   ATP + Mevalonic acid ⇌ ADP + H+ + 5-phosphomevalonate  (cytosol)
   Genes: mvk

3. ATP:(R)-5-phosphomevalonate phosphotransferase, EC 2.7.4.2
   ATP + H+ + 5-phosphomevalonate → ADP + 5-diphosphomevalonate  (cytosol)

4. ATP:(R)-5-diphosphomevalonate carboxy-lyase (adding ATP; isopentenyl-diphosphate-forming), EC 4.1.1.33
   ATP + 5-diphosphomevalonate → ADP + Phosphate + CO2 + Isopentenyldiphosphate  (cytosol)
   Genes: mvaD

5. trans,trans-Farnesyl-diphosphate:isopentenyl-diphosphate farnesyltranstransferase, EC 2.5.1.29
   Isopentenyldiphosphate + Farnesyldiphosphate → PPi + H+ + Geranylgeranyl diphosphate  (cytosol)
   Genes: NMAG_RS06655 and NMAG_RS15670 and idsA3

6. Isopentenyl-diphosphate delta3-delta2-isomerase, EC 5.3.3.2
   Isopentenyldiphosphate ⇌ DMAPP  (cytosol)
   Genes: NMAG_RS13125 or fni

7. Dimethylallyl-diphosphate:isopentenyl-diphosphate, EC 2.5.1.1
   Isopentenyldiphosphate + DMAPP → PPi + H+ + Geranyldiphosphate  (cytosol)
   Genes: NMAG_RS06655 and NMAG_RS15670 and idsA3

8. Geranyl-diphosphate:isopentenyl-diphosphate geranyltrans-transferase, EC 2.5.1.10
   Isopentenyldiphosphate + Geranyldiphosphate → PPi + H+ + Farnesyldiphosphate  (cytosol)
   Genes: NMAG_RS06655 and NMAG_RS15670 and idsA3

9. Undecaprenyl diphosphate synthase, EC 2.5.1.31
   8 Isopentenyldiphosphate + Farnesyldiphosphate ⇌ 8 PPi + 8 H+ + Bactoprenyl diphosphate  (cytosol)
   Genes: NMAG_RS05875

10. (2E,6E)-farnesyl-diphosphate:isopentenyl-diphosphate farnesyltranstransferase (adding 3 isopentenyl units), EC 2.5.1.83
   3 Isopentenyldiphosphate + Farnesyldiphosphate → 3 PPi + 3 H+ + all-trans-Hexaprenyl diphosphate  (cytosol)